One subsystem of EMBL GEMs Atopostipes suicloacalis DSM 15692, a genome-scale metabolic model of Atopostipes suicloacalis DSM 15692: 5 reactions and 3 genes.
The model file names no subsystems; reactions are grouped by the subsystem or pathway that their identifiers have in BiGG, VMH, KEGG or MetaCyc, so a group may be only a fragment of its pathway.

1. Malic enzyme (NAD), EC 1.1.1.39
   L-Malate + NAD+ → CO2 + NADH + Pyruvate  (cytosol)
   Genes: WP_073298395.1

2. Malic enzyme (NADP), EC 1.1.1.40
   L-Malate + NADP+ → CO2 + NADPH + Pyruvate  (cytosol)
   Genes: WP_073298395.1

3. Inorganic diphosphatase, EC 3.6.1.1
   H2O + Diphosphate → H+ + 2 Phosphate  (cytosol)
   Genes: WP_073297696.1

4. Inorganic triphosphatase, EC 3.6.1.25
   H2O + Inorganic triphosphate → H+ + Phosphate + Diphosphate  (cytosol)

5. Phosphoenolpyruvate carboxykinase, EC 4.1.1.49
   ATP + Oxaloacetate → ADP + CO2 + Phosphoenolpyruvate  (cytosol)
   Genes: WP_073298561.1

Subsystem: Anaplerotic Reactions